Glucosinolate biosynthesis in Campylobacter massiliensis
Subsystem of 2762557.3 (emmamglass/ProbioticsAndWomensHealth), a genome-scale metabolic model of Campylobacter massiliensis. It holds 6 reactions and 1 gene.
The model file names no subsystems; reactions are grouped by the subsystem or pathway that their identifiers have in BiGG, VMH, KEGG or MetaCyc, so a group may be only a fragment of its pathway.
Gene identifiers with a prefix, such as crx:CRECT_0206, appear to be sequence matches in KEGG and can belong to other species.

1. 2-(2'-methylthio)ethylmalate hydroxymutase (rxn13975_c), EC 5.4.4.-
   2-(2'-Methylthio)ethylmalate <=> 3-(2'-Methylthio)ethylmalate  (cytosol)
   Genes: crx:CRECT_0206

2. 2-(3'-methylthio)heptylmalate hydroxymutase (rxn14156_c), EC 5.4.4.-
   2-(7'-Methylthio)heptylmalate <=> 3-(7'-Methylthio)heptylmalate  (cytosol)
   Genes: crx:CRECT_0206

3. 2-(3'-methylthio)butylmalate hydroxymutase (rxn14059_c), EC 5.4.4.-
   2-(4'-Methylthio)butylmalate <=> 3-(4'-Methylthio)butylmalate  (cytosol)
   Genes: crx:CRECT_0206

4. 2-(3'-methylthio)pentylmalate hydroxymutase (rxn14278_c), EC 5.4.4.-
   2-(5'-Methylthio)pentylmalate <=> 3-(5'-Methylthio)pentylmalate  (cytosol)
   Genes: crx:CRECT_0206

5. 2-(3'-methylthio)hexylmalate hydroxymutase (rxn13995_c), EC 5.4.4.-
   2-(6'-Methylthio)hexylmalate <=> 3-(6'-Methylthio)hexylmalate  (cytosol)
   Genes: crx:CRECT_0206

6. 2-(3'-methylthio)propylmalate hydroxymutase (rxn14248_c), EC 5.4.4.-
   2-(3'-Methylthio)propylmalate <=> 3-(3'-Methylthio)propylmalate  (cytosol)
   Genes: crx:CRECT_0206